L-serine biosynthesis in Ziziphus jujuba

Class: Amino-acid biosynthesis. Proteins placed by automatic annotation (unreviewed entries).

Sub-pathway: L-serine from 3-phospho-D-glycerate
Step 2 of 3: phosphoserine transaminase (EC 2.6.1.52). Genes: LOC107424359 (A0A6P4AU60)
  O-phospho-L-serine + 2-oxoglutarate = 3-phosphooxypyruvate + L-glutamate [RHEA:14329]
  4-(phosphooxy)-L-threonine + 2-oxoglutarate = (R)-3-hydroxy-2-oxo-4-phosphooxybutanoate + L-glutamate [RHEA:16573]
